TRAV14DV4: predicted functional interactions
Reactome functional interaction network. Organism: Homo sapiens.

- TRAV14DV4 has a predicted functional interaction (classifier score) with CD2 (0.93), CD48 (0.91), CD8A (0.89), SLAMF6 (0.92), TRAC (0.91), TRAV12-2 (0.91), TRAV12-3 (0.91), TRAV13-1 (0.91), TRAV17 (0.91), TRAV21 (0.88), TRAV3 (0.89), TRAV4 (0.91), TRAV8-4 (0.88), TRAV8-6 (0.91), TRBC1 (0.91), TRBC2 (0.90), TRBV18 (0.91), TRBV19 (0.91), TRBV20-1 (0.91), TRBV28 (0.91), TRBV29-1 (0.88), TRBV5-1 (0.91), TRBV7-9 (0.91).